Target: Ikzf5
Organism: Mus musculus (translated from human by orthology)
Evidence: text mining, prediction, high-throughput screens or automatic expansion of pathway diagrams; not curated as such by hand
Identifier: Q8BU00
Protein name: Zinc finger protein Pegasus

Text-mined or predicted regulation:
1. Transcription factors without a cited paper, each regulates transcription of Ikzf5: Egr1, Ets1, Foxa1, Prdm14, Stat1, Tfap2c [PAZAR, DoRothEA confidence D]; Zbtb33 [ENCODE-proximal]